Trehalose biosynthesis in Rhizobium johnstonii 3841

Class: Glycan biosynthesis. Proteins placed by automatic annotation (unreviewed entries).

Member: alpha,alpha-trehalose-phosphate synthase (UDP-forming) (EC 2.4.1.15). Genes: otsA (RL0503, Q1MM07)
  D-glucose 6-phosphate + UDP-alpha-D-glucose = alpha,alpha-trehalose 6-phosphate + UDP + H(+) [RHEA:18889]
Member: trehalose-phosphatase (EC 3.1.3.12). Genes: otsB (pRL100466, Q1M741)
  alpha,alpha-trehalose 6-phosphate + H2O = alpha,alpha-trehalose + phosphate [RHEA:23420]
Other members. Genes: pRL120722 (Q1M395)
